Organism: Stappia indica. Proteins placed by automatic annotation (unreviewed entries).

Member: 3-hydroxyacyl-CoA dehydrogenase (EC 1.1.1.35). Genes: SAMN05421512_105345 (A0A285SMW4), SAMN05421512_106249 (A0A285SQH3)
  a (3S)-3-hydroxyacyl-CoA + NAD(+) = a 3-oxoacyl-CoA + NADH + H(+) [RHEA:22432]

Pathway: fatty acid beta-oxidation (lipid metabolism) in Stappia indica.
